Organism: Cardamine hirsuta
Source: MapMan bin assignment (PLAZA 5.0)

Genes assigned to this bin (1):
- CARHR143590

MapMan bin: Vesicle trafficking > post-Golgi trafficking > vesicle tethering > Golgin-mediated tethering > golgin (GC5/TMF)
Identifier: 22.3.4.10.6
Parent bin: Vesicle trafficking > post-Golgi trafficking > vesicle tethering > Golgin-mediated tethering
